Phosphatidylinositol phosphate biosynthesis in Toxostoma redivivum

Class: Phospholipid metabolism. Proteins placed by automatic annotation (unreviewed entries).

Member: phosphatidylinositol-4,5-bisphosphate 3-kinase (EC 2.7.1.153); phosphatidylinositol 3-kinase (EC 2.7.1.137). Genes: Pik3cd (TOXRED_R10917, A0A7K5INI3)
  a 1,2-diacyl-sn-glycero-3-phospho-(1D-myo-inositol-4,5-bisphosphate) + ATP = a 1,2-diacyl-sn-glycero-3-phospho-(1D-myo-inositol-3,4,5-trisphosphate) + ADP + H(+) [RHEA:21292]
  a 1,2-diacyl-sn-glycero-3-phospho-(1D-myo-inositol) + ATP = a 1,2-diacyl-sn-glycero-3-phospho-(1D-myo-inositol-3-phosphate) + ADP + H(+) [RHEA:12709]
  1-octadecanoyl-2-(5Z,8Z,11Z,14Z)-eicosatetraenoyl-sn-glycero-3-phospho-1D-myo-inositol 4,5-bisphosphate + ATP = 1-octadecanoyl-2-(5Z,8Z,11Z,14Z-eicosatetraenoyl)-sn-glycero-3-phospho-(1D-myo-inositol 3,4,5-triphosphate) + ADP + H(+) [RHEA:43396]
Member: phosphatidylinositol-4,5-bisphosphate 3-kinase (EC 2.7.1.153); non-specific serine/threonine protein kinase (EC 2.7.11.1); phosphatidylinositol 3-kinase (EC 2.7.1.137); phosphatidylinositol-4-phosphate 3-kinase (EC 2.7.1.154). Genes: Pik3cg (TOXRED_R10395, A0A7K5IEP6)
  a 1,2-diacyl-sn-glycero-3-phospho-(1D-myo-inositol-4,5-bisphosphate) + ATP = a 1,2-diacyl-sn-glycero-3-phospho-(1D-myo-inositol-3,4,5-trisphosphate) + ADP + H(+) [RHEA:21292]
  L-seryl-[protein] + ATP = O-phospho-L-seryl-[protein] + ADP + H(+) [RHEA:17989]
  a 1,2-diacyl-sn-glycero-3-phospho-(1D-myo-inositol) + ATP = a 1,2-diacyl-sn-glycero-3-phospho-(1D-myo-inositol-3-phosphate) + ADP + H(+) [RHEA:12709]
  a 1,2-diacyl-sn-glycero-3-phospho-(1D-myo-inositol 4-phosphate) + ATP = a 1,2-diacyl-sn-glycero-3-phospho-(1D-myo-inositol-3,4-bisphosphate) + ADP + H(+) [RHEA:18373]
